Galactose metabolism in Marinomonas aquiplantarum

Class: Carbohydrate metabolism. Proteins placed by automatic annotation (unreviewed entries).

Member: UDP-glucose 4-epimerase (EC 5.1.3.2). Genes: DFP76_109135 (A0A366CWL8)
  UDP-alpha-D-glucose = UDP-alpha-D-galactose [RHEA:22168]
